Organism: Streptomyces botrytidirepellens. Proteins placed by automatic annotation (unreviewed entries).

Member: N-acylneuraminate cytidylyltransferase (EC 2.7.7.43). Genes: EEJ42_13935 (A0A3M8WE18)
  an N-acylneuraminate + CTP = a CMP-N-acyl-beta-neuraminate + diphosphate [RHEA:11344]

Pathway: N-acetylneuraminate metabolism (amino-sugar metabolism) in Streptomyces botrytidirepellens.
